Phenylalanine, tyrosine and tryptophan biosynthesis - Leifsonia sp. PS1209
KEGG pathway leif00400
Organism: Leifsonia sp. PS1209 (Prokaryotes > Bacteria > Actinomycetota > Leifsonia)
Projected from a reference pathway through KEGG orthologs, so not all of it need apply to this organism.
Class: Metabolism > Amino acid metabolism

Shikimate pathway, phosphoenolpyruvate + erythrose-4P => chorismate (module M00022, complete in this genome):
1. Phosphoenolpyruvate + D-Erythrose 4-phosphate => 2-Dehydro-3-deoxy-D-arabino-heptonate 7-phosphate. Phosphoenolpyruvate + D-Erythrose 4-phosphate + H2O <=> 2-Dehydro-3-deoxy-D-arabino-heptonate 7-phosphate + Orthophosphate (R01826, EC 2.5.1.54). Catalysed by 3-deoxy-7-phosphoheptulonate synthase: HF024_11660.
2. 2-Dehydro-3-deoxy-D-arabino-heptonate 7-phosphate => 3-Dehydroquinate. 2-Dehydro-3-deoxy-D-arabino-heptonate 7-phosphate <=> 3-Dehydroquinate + Orthophosphate (R03083, EC 4.2.3.4). Catalysed by 3-dehydroquinate synthase: HF024_10820.
3. 3-Dehydroquinate <=> 3-Dehydroshikimate. 3-Dehydroquinate <=> 3-Dehydroshikimate + H2O (R03084, EC 4.2.1.10). Catalysed by 3-dehydroquinate dehydratase II: HF024_10815.
4. 3-Dehydroshikimate <=> Shikimate. Reaction R02413. No gene is listed for this step.
5. Shikimate => Shikimate 3-phosphate. ATP + Shikimate <=> ADP + Shikimate 3-phosphate (R02412, EC 2.7.1.71). Catalysed by shikimate kinase: HF024_10825.
6. Shikimate 3-phosphate <=> 5-O-(1-Carboxyvinyl)-3-phosphoshikimate. Phosphoenolpyruvate + Shikimate 3-phosphate <=> Orthophosphate + 5-O-(1-Carboxyvinyl)-3-phosphoshikimate (R03460, EC 2.5.1.19). Catalysed by 3-phosphoshikimate 1-carboxyvinyltransferase: aroA (HF024_05450).
7. 5-O-(1-Carboxyvinyl)-3-phosphoshikimate => Chorismate. 5-O-(1-Carboxyvinyl)-3-phosphoshikimate <=> Chorismate + Orthophosphate (R01714, EC 4.2.3.5). Catalysed by chorismate synthase: aroC (HF024_10830).

Tryptophan biosynthesis, chorismate => tryptophan (module M00023, partly present):
1. Chorismate => Anthranilate. Chorismate + Ammonia <=> Anthranilate + Pyruvate + H2O (R00985, EC 4.1.3.27). Catalysed by anthranilate synthase component I: HF024_10645. Alternatively: Chorismate + L-Glutamine <=> Anthranilate + Pyruvate + L-Glutamate (R00986, EC 4.1.3.27). Catalysed by anthranilate synthase component I: HF024_10645.
2. Anthranilate <=> N-(5-Phospho-D-ribosyl)anthranilate. N-(5-Phospho-D-ribosyl)anthranilate + Diphosphate <=> Anthranilate + 5-Phospho-alpha-D-ribose 1-diphosphate (R01073, EC 2.4.2.18). Catalysed by anthranilate phosphoribosyltransferase: trpD (HF024_11445).
3. N-(5-Phospho-D-ribosyl)anthranilate <=> 1-(2-Carboxyphenylamino)-1-deoxy-D-ribulose 5-phosphate (R03509, EC 5.3.1.24). Catalysed by phosphoribosyl isomerase A: priA (HF024_11940).
4. 1-(2-Carboxyphenylamino)-1-deoxy-D-ribulose 5-phosphate <=> Indoleglycerol phosphate. 1-(2-Carboxyphenylamino)-1-deoxy-D-ribulose 5-phosphate <=> Indoleglycerol phosphate + CO2 + H2O (R03508, EC 4.1.1.48). Catalysed by indole-3-glycerol phosphate synthase: trpC (HF024_10630).
5. Indoleglycerol phosphate <=> L-Tryptophan. L-Serine + Indoleglycerol phosphate <=> L-Tryptophan + D-Glyceraldehyde 3-phosphate + H2O (R02722, EC 4.2.1.20). Catalysed by tryptophan synthase alpha chain: HF024_10620; tryptophan synthase beta chain: trpB (HF024_10625).

Phenylalanine biosynthesis, chorismate => phenylpyruvate => phenylalanine (module M00024, partly present):
1. Chorismate <=> Prephenate (R01715, EC 5.4.99.5). Catalysed by chorismate mutase: HF024_17465.
2. Prephenate => Phenylpyruvate. Prephenate <=> Phenylpyruvate + H2O + CO2 (R01373, EC 4.2.1.51). Catalysed by prephenate dehydratase: pheA (HF024_01535).
3. Phenylpyruvate <=> L-Phenylalanine. L-Phenylalanine + 2-Oxoglutarate <=> Phenylpyruvate + L-Glutamate (R00694, EC 2.6.1.1, 2.6.1.9). Catalysed by aspartate aminotransferase: HF024_03545; histidinol-phosphate aminotransferase: HF024_11955, HF024_19490.

Tyrosine biosynthesis, chorismate => HPP => tyrosine (module M00025, partly present):
1. Chorismate <=> Prephenate. Reaction R01715 (HF024_17465), as in step 1 of module M00024.
2. Prephenate <=> 3-(4-Hydroxyphenyl)pyruvate. Prephenate + NAD+ <=> 3-(4-Hydroxyphenyl)pyruvate + CO2 + NADH + H+ (R01728, EC 1.3.1.12). Catalysed by prephenate dehydrogenase: HF024_05810.
3. 3-(4-Hydroxyphenyl)pyruvate <=> L-Tyrosine. L-Tyrosine + 2-Oxoglutarate <=> 3-(4-Hydroxyphenyl)pyruvate + L-Glutamate (R00734, EC 2.6.1.1, 2.6.1.9). Catalysed by aspartate aminotransferase: HF024_03545; histidinol-phosphate aminotransferase: HF024_11955, HF024_19490.

Further reactions:
L-Arogenate => L-Phenylalanine. L-Arogenate <=> L-Phenylalanine + H2O + CO2 (R00691, EC 4.2.1.51). Catalysed by prephenate dehydratase: pheA.
3-Dehydroshikimate => 3,4-Dihydroxybenzoate. 3-Dehydroshikimate <=> 3,4-Dihydroxybenzoate + H2O (R01627, EC 4.2.1.118). Catalysed by 3-dehydroshikimate dehydratase: HF024_03835.
Shikimate <=> 3-Dehydroshikimate. Shikimate + NAD+ <=> 3-Dehydroshikimate + NADH + H+ (R06847, EC 1.1.1.24). Catalysed by quinate/shikimate dehydrogenase (NAD+): HF024_03830.
Indoleglycerol phosphate <=> Indole. Indoleglycerol phosphate <=> Indole + D-Glyceraldehyde 3-phosphate (R02340, EC 4.2.1.20). Catalysed by tryptophan synthase alpha chain: HF024_10620; tryptophan synthase beta chain: trpB.
Indole => L-Tryptophan. L-Serine + Indole <=> L-Tryptophan + H2O (R00674, EC 4.2.1.20). Catalysed by tryptophan synthase alpha chain: HF024_10620; tryptophan synthase beta chain: trpB.
Quinate <=> 3-Dehydroquinate. Quinate + NAD+ <=> 3-Dehydroquinate + NADH + H+ (R01872, EC 1.1.1.24). Catalysed by quinate/shikimate dehydrogenase (NAD+): HF024_03830.

Compounds on the reference map, across all species:
Phosphoenolpyruvate; L-Tryptophan; L-Phenylalanine; L-Tyrosine; Anthranilate; 5-Phospho-alpha-D-ribose 1-diphosphate; Phenylpyruvate; 3,4-Dihydroxybenzoate; Chorismate; Prephenate; D-Erythrose 4-phosphate; Quinate; D-Fructose 1,6-bisphosphate; L-Aspartate 4-semialdehyde; Indole; Shikimate; 3-Hydroxybenzoate; L-Arogenate; 3-Dehydroquinate; D-Fructose 1-phosphate; 3-(4-Hydroxyphenyl)pyruvate; 5-O-(1-Carboxyvinyl)-3-phosphoshikimate; 1-(2-Carboxyphenylamino)-1-deoxy-D-ribulose 5-phosphate; 3-Dehydroshikimate; Shikimate 3-phosphate; Indoleglycerol phosphate; N-(5-Phospho-D-ribosyl)anthranilate; 2-Dehydro-3-deoxy-D-arabino-heptonate 7-phosphate; 6-Deoxy-5-ketofructose 1-phosphate; 2-Amino-3,7-dideoxy-D-threo-hept-6-ulosonic acid; L-Homophenylalanine; 2-Oxo-4-phenylbutyric acid; 2-Benzylmalic acid; 3-Benzylmalic acid; (4R,5R)-4,5-Dihydroxycyclohexa-1(6),2-diene-1-carboxylate

Modules complete in this genome:
Shikimate pathway, phosphoenolpyruvate + erythrose-4P => chorismate (M00022)

Related pathways:
Glycolysis / Gluconeogenesis; Pentose phosphate pathway; Ubiquinone and other terpenoid-quinone biosynthesis; Tyrosine metabolism; Phenylalanine metabolism; Benzoate degradation; Tryptophan metabolism; Folate biosynthesis
